GA12 biosynthesis

Organism: Boechera stricta
Source: BstrictaCyc enzyme list, placed on PMN pathways by enzyme name (computationally predicted pathway/genome database)

Reactions in order:
1. H+ + ent-kaurene + dioxygen + NADPH => H2O + NADP+ + ent-kaurenol (EC 1.14.13.78; 1.14.13.78-RXN)
   enzyme: ent-kaur-16-ene oxidase, encoded by Bostr.29827s0231
2. ent-kaurenol + NADPH + H+ + dioxygen => ent-kaurenal + NADP+ + 2 H2O (EC 1.14.13.78; RXN-5242)
   enzyme: ent-kaurenol 19-dehydrogenase, encoded by Bostr.29827s0231
3. ent-kaurenal + NADPH + dioxygen => ent-kaur-16-en-19-oate + NADP+ + H2O (EC 1.14.13.78; RXN-7580)
   enzyme: ent-kaurenal 19-hydroxylase, encoded by Bostr.29827s0231
4. H+ + ent-kaur-16-en-19-oate + dioxygen + NADPH => ent-7α-hydroxykaur-16-en-19-oate + H2O + NADP+ (EC 1.14.13.79; 1.14.13.79-RXN)
   enzyme: ent-kaurenoate monooxygenase, encoded by Bostr.23794s0869, Bostr.25219s0454, Bostr.4575s0001
5. ent-7α-hydroxykaur-16-en-19-oate + NADPH + H+ + dioxygen => gibberellin A12-aldehyde + NADP+ + 2 H2O (EC 1.14.13.79; RXN1F-160)
   no enzyme is linked to this step in the database
6. gibberellin A12-aldehyde + NADPH + dioxygen => gibberellin A12 + NADP+ + H2O (EC 1.14.13.79; RXN1F-161)
   enzyme: GA12-aldehyde monooxygenase, encoded by Bostr.23794s0869, Bostr.25219s0454, Bostr.4575s0001

Genes (4): Bostr.29827s0231, Bostr.23794s0869, Bostr.25219s0454, Bostr.4575s0001

Identifier: PWY-5034
Synonyms: gibberellin A12 biosynthesis
Pathway class: Gibberellin and Gibberellin Precursor Biosynthesis
Part of: superpathway of gibberellin GA12 biosynthesis
Linked pathways: gibberellin A12 -> gibberellin biosynthesis I (non C-3, non C-13 hydroxylation) -> gibberellin biosynthesis II (early C-3 hydroxylation) -> gibberellin biosynthesis III (early C-13 hydroxylation); ent-kaurene -> ent-kaurene biosynthesis I
Evidence in the reference record: experimental
References: PMID 12805613

Summary (from the reference record of this pathway):
General information: The conversion of ent-kaurene into GA12 is the second step in the gibberellin biosynthesis pathway. In higher plants, this process occurs in the endoplasmic reticulum. This conversion requires six oxidation steps performed by two multifunctional enzymes: ent-kaurene oxidase, a membrane-associated cytochrome P450 monooxygenase and ent-kaurenoic acid oxidase another P450. The former catalyzes the sequential oxidation of the C-19 methyl group of ent-kaurene via the alcohol and the aldehyde to the carboxylic acid ent-kaurenoic acid; the latter catalyzes the triple oxidation of ent-kaurenoic acid first on C-7, then on C-6 (this step involves the contraction of ring B from six C atoms to five, thereby transforming the ent-kaurane carbon skeleton to the ent-gibberellane structure) and C-7 again to form GA12. GA12 is a branch point gibberellin in higher plants, further undergoing various oxidations and cyclizations to form the whole spectrum of gibberellins.
